Organism: Spirosoma pollinicola. Proteins placed by automatic annotation (unreviewed entries).

Sub-pathway: 2-hydroxy-3-oxobutyl phosphate from D-ribulose 5-phosphate
Step 1 of 1: 3,4-dihydroxy-2-butanone-4-phosphate synthase (EC 4.1.99.12); GTP cyclohydrolase II (EC 3.5.4.25). Genes: ribBA (CWM47_23140, A0A2K8Z3N6)
  D-ribulose 5-phosphate = (2S)-2-hydroxy-3-oxobutyl phosphate + formate + H(+) [RHEA:18457]
  GTP + 4 H2O = 2,5-diamino-6-hydroxy-4-(5-phosphoribosylamino)-pyrimidine + formate + 2 phosphate + 3 H(+) [RHEA:23704]

Sub-pathway: 5-amino-6-(D-ribitylamino)uracil from GTP
Step 2 of 4: diaminohydroxyphosphoribosylaminopyrimidine deaminase (EC 3.5.4.26); 5-amino-6-(5-phosphoribosylamino)uracil reductase (EC 1.1.1.193). Genes: ribD (CWM47_25665, A0A2K8Z4Y8)
  2,5-diamino-6-hydroxy-4-(5-phosphoribosylamino)-pyrimidine + H2O + H(+) = 5-amino-6-(5-phospho-D-ribosylamino)uracil + NH4(+) [RHEA:21868]
  5-amino-6-(5-phospho-D-ribitylamino)uracil + NADP(+) = 5-amino-6-(5-phospho-D-ribosylamino)uracil + NADPH + H(+) [RHEA:17845]

Sub-pathway: riboflavin from 2-hydroxy-3-oxobutyl phosphate and 5-amino-6-(D-ribitylamino)uracil
Step 1 of 2: 6,7-dimethyl-8-ribityllumazine synthase (EC 2.5.1.78). Genes: ribH (CWM47_10705, A0A2K8YXF4)
  (2S)-2-hydroxy-3-oxobutyl phosphate + 5-amino-6-(D-ribitylamino)uracil = 6,7-dimethyl-8-(1-D-ribityl)lumazine + phosphate + 2 H2O + H(+) [RHEA:26152]

Pathway: riboflavin biosynthesis (cofactor biosynthesis) in Spirosoma pollinicola.
